L-proline biosynthesis in Alteromonas mediterranea DE

Class: Amino-acid biosynthesis. Proteins placed by automatic annotation (unreviewed entries).

Sub-pathway: L-glutamate 5-semialdehyde from L-glutamate
Step 1 of 2: glutamate 5-kinase (EC 2.7.2.11). Genes: proB (MADE_1020200, F2GCH6), proB (MADE_000001021970, T2DLK3)
  L-glutamate + ATP = L-glutamyl 5-phosphate + ADP [RHEA:14877]
Step 2 of 2: glutamate-5-semialdehyde dehydrogenase (EC 1.2.1.41). Genes: proA (MADE_1009190, F2GB70)
  L-glutamate 5-semialdehyde + phosphate + NADP(+) = L-glutamyl 5-phosphate + NADPH + H(+) [RHEA:19541]

Sub-pathway: L-proline from L-glutamate 5-semialdehyde
Step 1 of 1: pyrroline-5-carboxylate reductase (EC 1.5.1.2). Genes: proC (MADE_1015355, F2GD67)
  L-proline + NADP(+) = (S)-1-pyrroline-5-carboxylate + NADPH + 2 H(+) [RHEA:14109]
  L-proline + NAD(+) = (S)-1-pyrroline-5-carboxylate + NADH + 2 H(+) [RHEA:14105]
